Protein modification > cysteine disulfide formation > apoplast > atypical quiescin sulfhydryl oxidase (QSOX)
Lonicera japonica, MapMan bin assignment (PLAZA 5.0)

Identifier: 18.12.4.1
Parent bin: Protein modification > cysteine disulfide formation > apoplast

Genes assigned to this bin (2):
- Lj6C749G7
- Lj3A875T61
